One subsystem of 9646 (GEMsforTrophicLevels), a genome-scale metabolic model of Ailuropoda melanoleuca: 19 reactions and 23 genes.

1. HMR_3480, EC 6.2.1.24
   AMP + phytanoyl-CoA + PPi <-> ATP + CoA + phytanic acid  (cytosol)
   Genes: SLC27A2
   Evidence: PMID 11356164

2. HMR_3482, EC 6.2.1.24
   AMP + phytanoyl-CoA + PPi <-> ATP + CoA + phytanic acid  (peroxisome)
   Genes: SLC27A2
   Evidence: PMID 11356164, 10198260

3. HMR_3484, EC 1.14.11.18
   AKG + O2 + phytanoyl-CoA -> 2-hydroxyphytanoyl-CoA + CO2 + succinate  (peroxisome)
   Genes: PHYH
   Evidence: PMID 8954107, 16186124, 11555634

4. HMR_3486, EC 4.1.-.-
   2-hydroxyphytanoyl-CoA -> 2(S)-pristanal + formyl-CoA  (peroxisome)
   Genes: HACL1 or KRTAP11-1
   Evidence: PMID 10468558, 9166898

5. HMR_3488, EC 1.14.11.18
   2(S)-pristanal + H2O + NAD+ -> (2R,6S,10S)-pristanate + 2 H+ + NADH  (peroxisome)
   Genes: PHYH
   Evidence: PMID 9662422, 11356164

6. HMR_3489, EC 6.2.1.3
   (2R,6S,10S)-pristanate + ATP + CoA <-> (2S)-pristanoyl-CoA + AMP + PPi  (peroxisome)
   Genes: LOC100473059 or ACSL3 or ACSL1 or SLC27A2 or ACSBG1 or ACSL5 or MEIKIN or ACSL6 or ACSL4 or LOC100478713 or ACOT4
   Evidence: PMID 11356164

7. HMR_3498, EC 1.3.3.6
   (2S)-pristanoyl-CoA + O2 -> H2O2 + trans-2,3-dehydropristanoyl-CoA  (peroxisome)
   Genes: ACOX1 or ACOX3
   Evidence: PMID 11356164, 9271077, 8387517, 8943006, 15599942

8. HMR_3501, EC 4.2.1.17
   H2O + trans-2,3-dehydropristanoyl-CoA -> 3-hydroxypristanoyl-CoA  (peroxisome)
   Genes: HADHA and ECI2 and EHHADH and ECI1
   Evidence: PMID 11060359, 16385454, 8902629, 9089413

9. HMR_3503, EC 1.1.1.35, 1.1.1.211
   3-hydroxypristanoyl-CoA + NAD+ -> 3-ketopristanoyl-CoA + H+ + NADH  (peroxisome)
   Genes: HSD17B4 and EHHADH and ACAA1
   Evidence: PMID 11060359, 16385454, 8902629, 9089413

10. 4, 8, 12-Trimethyltridecanoyl Coenzyme A:Propanoyl Coenzyme A C2-4, 8, 12-Trimethyltridecanoyltransferase, EC 2.3.1.154
   3-ketopristanoyl-CoA + CoA -> 4,8,12-trimethyltridecanoyl-CoA + propanoyl-CoA  (peroxisome)
   Genes: MYO5B and ACAA1
   Evidence: PMID 10706581, 16685654

11. HMR_3506, EC 1.3.3.6
   4,8,12-trimethyltridecanoyl-CoA + O2 -> (4R,8R,12R)-trimethyl-(2E)-tridecenoyl-CoA + H2O2  (peroxisome)
   Genes: ACOX1 or ACOX3
   Evidence: PMID 11356164, 9271077, 9469587

12. HMR_3508, EC 4.2.1.17
   (4R,8R,12R)-trimethyl-(2E)-tridecenoyl-CoA + H2O -> 3(R)-hydroxy-(4R,8R,12R)-trimethyl-tridecanoyl-CoA  (peroxisome)
   Genes: HADHA and ECI2 and EHHADH and ECI1
   Evidence: PMID 11060359

13. HMR_3509, EC 1.1.1.35, 1.1.1.211
   3(R)-hydroxy-(4R,8R,12R)-trimethyl-tridecanoyl-CoA + NAD+ -> 3-oxo-(4R,8R,12R)-trimethyl-tridecanoyl-CoA + H+ + NADH  (peroxisome)
   Genes: HSD17B4 and EHHADH and ACAA1
   Evidence: PMID 11060359

14. HMR_3510, EC 2.3.1.16
   3-oxo-(4R,8R,12R)-trimethyl-tridecanoyl-CoA + CoA -> (2R,6R,10R)-trimethyl-hendecanoyl-CoA + acetyl-CoA  (peroxisome)
   Genes: MYO5B and ACAA1
   Evidence: PMID 11060359

15. HMR_3493, EC 6.2.1.-
   (2R)-pristanoyl-CoA + AMP + PPi <-> ATP + CoA + pristanic acid  (peroxisome)
   Genes: SLC27A2
   Evidence: PMID 11356164, 10198260

16. HMR_3512, EC 1.3.3.6
   (2S,6R,10R)-trimethyl-hendecanoyl-CoA + O2 -> (2S,6R,10R)-trimethyl-(2E)-hendecenoyl-CoA + H2O2  (peroxisome)
   Genes: ACOX1 or ACOX3
   Evidence: PMID 11356164, 9271077

17. HMR_3513, EC 4.2.1.17
   (2S,6R,10R)-trimethyl-(2E)-hendecenoyl-CoA + H2O -> 3(R)-hydroxy-(2S,6R,10)-trimethyl-hendecanoyl-CoA  (peroxisome)
   Genes: HADHA and ECI2 and EHHADH and ECI1
   Evidence: PMID 11060359

18. HMR_3514, EC 1.1.1.35, 1.1.1.211
   3(R)-hydroxy-(2S,6R,10)-trimethyl-hendecanoyl-CoA + NAD+ -> 3-oxo-(2S,6R,10R)-trimethyl-hendecanoyl-CoA + H+ + NADH  (peroxisome)
   Genes: HSD17B4 and EHHADH and ACAA1
   Evidence: PMID 11060359

19. HMR_3515, EC 2.3.1.154
   3-oxo-(2S,6R,10R)-trimethyl-hendecanoyl-CoA + CoA -> 4(R),8-dimethyl-nonanoyl-CoA + propanoyl-CoA  (peroxisome)
   Genes: MYO5B and ACAA1
   Evidence: PMID 11060359

Subsystem: Beta oxidation of phytanic acid (peroxisomal)